Pyrimidine salvage in Edwardsiella ictaluri 93-146

Genome GCF_000022885.2 (Gammaproteobacteria); 9 of 11 orthologous groups present.

- Cdd, Cytidine deaminase (COG0295; EC 3.5.4.5): NT01EI_RS05705 (WP_015870646.1, 295 aa)
- SsnA, Cytosine deaminase (COG0402; EC 3.5.4.1): NT01EI_RS10615 (WP_015871729.1, 456 aa), NT01EI_RS15430 (WP_015872727.1, 442 aa), NT01EI_RS15875 (WP_015872784.1, 427 aa), NT01EI_RS19855 (WP_015872723.1, 438 aa)
- Upp, Uracil phosphoribosyltransferase (COG0035; EC 2.4.2.9): NT01EI_RS05290 (WP_015870570.1, 208 aa)
- Udk, Uridine kinase (COG0572; EC 2.7.1.48): NT01EI_RS17345 (WP_049640149.1, 213 aa)
- DeoA, Thymidine phosphorylase (COG0213; EC 2.4.2.4): NT01EI_RS02520 (WP_015869992.1, 440 aa)
- NrdB, Ribonucleotide reductase beta subunit (COG0208; EC 1.17.4.1): NT01EI_RS11415 (WP_015871909.1, 376 aa)
- NrdA, Ribonucleotide reductase alpha subunit (COG0209; EC 1.17.4.1): NT01EI_RS11410 (WP_015871908.1, 760 aa)
- Tdk, Thymidine kinase (COG1435; EC 2.7.1.21): NT01EI_RS07355 (WP_015871001.1, 195 aa)
- Udp, Uridine phosphorylase (COG2820; EC 2.4.2.3): NT01EI_RS00590 (WP_015869607.1, 255 aa), NT01EI_RS14840 (WP_015872604.1, 248 aa)
Not found in this genome: PyrR (COG2065), URH1 (COG1957)
